A KEGG organism pathway
Organism: Neisseria brasiliensis (Prokaryotes > Bacteria > Betaproteobacteria > Neisseria)
The steps and any description are KEGG's general ones. This genome's genes are matched to them by orthology.

[Reactions]
  beta-Alanine => Pantothenate. ATP + (R)-Pantoate + beta-Alanine <=> AMP + Diphosphate + Pantothenate (R02473, EC 6.3.2.1). Catalysed by pantoate--beta-alanine ligase: GJV52_11930.
  L-Aspartate => beta-Alanine. L-Aspartate <=> beta-Alanine + CO2 (R00489, EC 4.1.1.11). Catalysed by aspartate 1-decarboxylase: GJV52_10980.
  3-Aminopropanal => beta-Alanine. 3-Aminopropanal + NAD+ + H2O <=> beta-Alanine + NADH + H+ (R00904, EC 1.2.1.3). Catalysed by aldehyde dehydrogenase (NAD+): GJV52_00495.
  4-Aminobutyraldehyde => 4-Aminobutanoate. 4-Aminobutyraldehyde + NAD+ + H2O <=> 4-Aminobutanoate + NADH + H+ (R02549, EC 1.2.1.3). Catalysed by aldehyde dehydrogenase (NAD+): GJV52_00495.

The pathway described above: beta-Alanine metabolism - Neisseria brasiliensis
KEGG pathway nbl00410
Class: Metabolism > Metabolism of other amino acids
